Enzyme classification > EC_4 lyases > EC_4.6 phosphorus-oxygen lyase
Manihot esculenta, MapMan bin assignment (MapMan store resource 540)

Identifier: 50.4.5
Parent bin: Enzyme classification > EC_4 lyases

Genes assigned to this bin (1):
- manes.02g017800
